One subsystem of AGORA2 Dialister invisus DSM 15470, a genome-scale metabolic model of Dialister invisus DSM 15470, version 2.01: 18 reactions and 18 genes.

reaction | equation | compartment | EC | gene rule | PMID
Enolase | D-Glycerate 2-phosphate <-> H2O + Phosphoenolpyruvate | cytosol | 4.2.1.11 | 592028.3.451_3.peg | -
Pyruvate Kinase | ADP + H+ + Phosphoenolpyruvate -> ATP + Pyruvate | cytosol | 2.7.1.40 | - | -
L-Lactate Dehydrogenase | L-lactate + NAD+ <-> H+ + NADH + Pyruvate | cytosol | 1.1.1.27 | (g.2571.peg.953 or g.2571.peg.840) or (g.2571.peg.953 or g.2571.peg.840) | -
phosphoenolpyruvate synthase | ATP + H2O + Pyruvate -> AMP + 2 H+ + Phosphoenolpyruvate + phosphate | cytosol | 2.7.9.2 | g.2571.peg.377 | -
pyruvate dehydrogenase (dihydrolipoamide dehydrogenase) | dihydrolipoamide + NAD+ -> H+ + lipoamide + NADH | cytosol | 1.8.1.4 | g.2571.peg.166 | -
Phosphofructokinase | ATP + D-Tagatose 6-phosphate -> ADP + H+ + D-Tagatose 1,6-biphosphate | cytosol | 2.7.1.11 | g.2571.peg.504 | -
Phosphoglycerate Mutase | D-Glycerate 2-phosphate <-> 3-Phospho-D-glycerate | cytosol | 5.4.2.1, 5.4.2.11, 5.4.2.12 | 592028.3.362_33.peg or 592028.3.640_33.peg | -
Phosphoglycerate Kinase | 3-Phospho-D-glycerate + ATP <-> 3-Phospho-D-glyceroyl phosphate + ADP | cytosol | 2.7.2.3 | 592028.3.453_30.peg | -
Diphosphoglyceromutase | 3-Phospho-D-glyceroyl phosphate <-> 2,3-bisphosphonato-D-glycerate(5-) + H+ | cytosol | 5.4.2.4 | g.2571.peg.1053 | -
Glyceraldehyde-3-Phosphate Dehydrogenase | Glyceraldehyde 3-phosphate + NAD+ + phosphate <-> 3-Phospho-D-glyceroyl phosphate + H+ + NADH | cytosol | 1.2.1.12, 1.2.1.59 | 592028.3.peg.454 | -
Phosphoglucomutase | D-Glucose 1-phosphate <-> D-Glucose 6-phosphate | cytosol | 5.4.2.2, 5.4.2.5, 5.4.2.8 | g.2571.peg.1201 | -
alpha-D-Glucose 6-phosphate ketol-isomerase | D-Glucose 6-phosphate <-> beta-D-glucose 6-phosphate | cytosol | 5.3.1.9 | g.2571.peg.1453 | -
beta-D-Glucose 6-phosphate ketol-isomerase | beta-D-glucose 6-phosphate <-> D-Fructose 6-phosphate | cytosol | 5.3.1.9 | g.2571.peg.1453 | -
Phosphofructokinase | ATP + D-Fructose 6-phosphate -> ADP + D-Fructose 1,6-bisphosphate + H+ | cytosol | 2.7.1.11 | 592028.3.1439_22.peg | -
Fructose-Bisphosphate Aldolase | D-Fructose 1,6-bisphosphate <-> Dihydroxyacetone phosphate + Glyceraldehyde 3-phosphate | cytosol | 4.1.2.13 | 592028.3.93_5.peg | -
Triose-Phosphate Isomerase | Dihydroxyacetone phosphate <-> Glyceraldehyde 3-phosphate | cytosol | 5.3.1.1 | 592028.3.452_45.peg | -
Fructose-Bisphosphatase | D-Fructose 1,6-bisphosphate + H2O -> D-Fructose 6-phosphate + phosphate | cytosol | 3.1.3.11 | 592028.3.29_10.peg | -
Glucose-6-Phosphate Isomerase | D-Glucose 6-phosphate <-> D-Fructose 6-phosphate | cytosol | 5.3.1.9 | 592028.3.824_27.peg | -

Subsystem: Glycolysis/gluconeogenesis